D-Alanine metabolism in Candidatus Blochmannia chromaiodes str. 640
Subsystem of Path2Models BMID000000142423, a genome-scale metabolic model of Candidatus Blochmannia chromaiodes str. 640. It holds 1 reaction and 1 gene.
The model assigns no subsystems; reactions are grouped by the KEGG pathway of their KEGG reaction, so a group may be only a fragment of its pathway. Arrows are two-way because the pipeline did not curate directions.

1. D-alanine:D-alanine ligase (ADP-forming), EC 6.3.2.4
   H(+) + D-alanyl-D-alanine + ADP + phosphate <=> 2 D-alanine zwitterion + ATP  (intracellular)
   Genes: BCHRO640_504